Rpl32
Organism: Mus musculus (translated from human by orthology)
Evidence: text mining, prediction, high-throughput screens or automatic expansion of pathway diagrams; not curated as such by hand
Identifier: P62911
Protein name: Large ribosomal subunit protein eL32

Text-mined or predicted regulation:
Tbp (TATA-box-binding protein) induces transcription of Rpl32 [ExTRI, GEREDB; PMID 1497610, 8325365]
Zbtb14 (Zinc finger and BTB domain-containing protein 14) induces transcription of Rpl32 [ExTRI; PMID 16805315, 17714511]
Transcription factors without a cited paper, each regulates transcription of Rpl32: Cebpb, Ctcf, E2f6, Ep300, Fos, Jun, Jund, Max, Rad21, Smarcc1, Smc3, Tfap2c [ENCODE-distal]; Elf1, Elk4, Srf [ENCODE-proximal]; Hoxa9, Tead2 [ReMap, DoRothEA confidence D]; Stat1 [PAZAR, DoRothEA confidence D]